EMBL GEMs Lactobacillus graminis DSM 20719, a genome-scale metabolic model of Lactobacillus graminis DSM 20719: subsystems with one or two reactions
The model file names no subsystems; reactions are grouped by the subsystem or pathway that their identifiers have in BiGG, VMH, KEGG or MetaCyc, so a group may be only a fragment of its pathway.

- 3,4-Dihydroxybenzoate [extracellular space] ⇌ 3,4-Dihydroxybenzoate [periplasm]. 3,4DHBZt2, no gene assigned.
- Protoheme [periplasm] → Protoheme [extracellular space]. Protoheme transport irreversible out via diffusion (periplasm to extracellular), no gene assigned.
Subsystem: Transport, Outer Membrane

- Coenzyme A + 3-Oxoadipyl-CoA → Acetyl-CoA + Succinyl-CoA in the cytosol. 3-oxoadipyl-CoA thiolase (EC 2.3.1.174), encoded by WP_057908636.1.
Subsystem: Benzoate degradation

- (S)-2-Acetolactate + H+ → CO2 + R Acetoin in the cytosol. Acetolactate decarboxylase (EC 4.1.1.5), encoded by WP_057908487.1.
Subsystem: Carbohydrate Metabolism

- Acyl carrier protein + H2O → Apoprotein + H+ + Pantetheine 4'-phosphate in the cytosol. [acyl-carrier-protein] phosphodiesterase (EC 3.1.4.14), encoded by WP_057907572.1.
Subsystem: Vitamins & Cofactor Biosynthesis

- Coenzyme A + Nicotinamide adenine dinucleotide + R Acetoin → Acetaldehyde + Acetyl-CoA + H+ + Nicotinamide adenine dinucleotide - reduced in the cytosol. Acetoin dehydrogenase, no gene assigned.
Subsystem: Alternate Carbon, Butanediol Metabolism

- Acetyl phosphate + H2O → Acetate + H+ + Phosphate in the cytosol. Acylphosphatase (2) (EC 3.6.1.7), encoded by WP_057908715.1.
Subsystem: Pyruvate Met

- DAMP + DATP ⇌ 2 DADP in the cytosol. Adenylate kinase (d form), encoded by WP_057908148.1.
Subsystem: Nucleotides

- 5-amino-1-(5-phospho-D-ribosyl)imidazole + CO2 ⇌ 5-amino-1-(5-phospho-D-ribosyl)imidazole-4-carboxylate + H+ in the cytosol. Phosphoribosylaminoimidazole carboxylase (EC 4.1.1.21), no gene assigned.
Subsystem: IMP Biosynthesis

- D-Glyceraldehyde + H+ + Nicotinamide adenine dinucleotide phosphate - reduced → Glycerol + Nicotinamide adenine dinucleotide phosphate in the cytosol. Alcohol dehydrogenase  glycerol  NADP (EC 1.1.1.72), encoded by WP_057907318.1.
- ATP + Dihydroxyacetone → ADP + Dihydroxyacetone phosphate + H+ in the cytosol. Dihydroxyacetone kinase (EC 2.7.1.29), encoded by WP_057907301.1 or WP_057907773.1.
Subsystem: Glycerolipid metabolism

- H+ + Nicotinamide adenine dinucleotide - reduced + Propanal ⇌ Nicotinamide adenine dinucleotide + 1-Propanol in the cytosol. Alcohol dehydrogenase Propanal (EC 1.1.1.202), encoded by WP_057907552.1.
- Coenzyme A + Nicotinamide adenine dinucleotide + Propanal ⇌ H+ + Nicotinamide adenine dinucleotide - reduced + Propanoyl-CoA in the cytosol. Methylmalonate-semialdehyde dehydrogenase (propanol) (EC 1.2.1.87), encoded by WP_057907553.1.
Subsystem: 1 2 Propanediol Catabolism

- Formaldehyde + H2O + Nicotinamide adenine dinucleotide → Formate + 2 H+ + Nicotinamide adenine dinucleotide - reduced in the cytosol. Aldehyde dehydrogenase  formaldehyde  NAD (EC 1.2.1.46), encoded by WP_057908462.1.
Subsystem: Redox Metabolism

- Dihydroxyacetone phosphate → Methylglyoxal + Phosphate in the cytosol. Methylglyoxal synthase (EC 4.2.3.3), encoded by WP_057908374.1 (can also be spontaneous).
- H+ + Methylglyoxal + Nicotinamide adenine dinucleotide phosphate - reduced → Acetol + Nicotinamide adenine dinucleotide phosphate in the cytosol. Aldose reductase (methylglyoxal) (EC 1.1.1.-), encoded by WP_057907387.1.
Subsystem: Methylglyoxal Metabolism

- L-Aspartate + H+ → L-Alanine + CO2 in the cytosol. Aspartate 4-decarboxylase (EC 4.1.1.12), encoded by WP_057907408.1.
Subsystem: Alanine, aspartate and glutamate metabolism

- ATP + Coenzyme A + 4 H+ + Benzoate → AMP + Diphosphate + Benzoyl-CoA in the cytosol. Benzoate CoA ligase (EC 6.2.1.25), no gene assigned.
- Coenzyme A + 4 H+ + O-Succinylbenzoyl-CoA ⇌ Succinyl-CoA + Benzoyl-CoA in the cytosol. Benzoylsuccinyl-CoA thiolase, no gene assigned.
Subsystem: Aromatic Compound degradation

- ATP + H2O + Cellobiose → ADP + D-Glucose 6-phosphate + D-Glucose + H+ in the cytosol. Beta-glucoside kinase, encoded by WP_057908064.1.
Subsystem: Starch and sucrose metabolism

- H2O + 0.02 CDPdiacylglycerol (Saureus) → CMP + 2 H+ + 0.02 Phosphatidate (Saureus) in the cytosol. CDP-Diacylglycerol pyrophostatase (Saureus), no gene assigned.
- CTP + H+ + 0.02 Phosphatidate (Saureus) ⇌ Diphosphate + 0.02 CDPdiacylglycerol (Saureus) in the cytosol. CDP-Diacylglycerol synthetase (Saureus), encoded by WP_057908443.1.
Subsystem: Lipid & Cell Wall Metabolism

- 2 H2O + Cellulose (n=6 repeating units) → 3 Cellobiose in the cytosol. Celluase, no gene assigned.
Subsystem: Cellulose Metabolism

- H2O + Choline sulfate → Choline + H+ + Sulfate in the cytosol. CHOLINE-SULFATASE-RXN (EC 3.1.6.6), no gene assigned.
Subsystem: Alternate Carbon and Nitrogen source, Amines and Polyamines Metabolism

- ATP + Deoxyadenosine → ADP + DAMP + H+ in the cytosol. Deoxyadenosine kinase (EC 2.7.1.76), encoded by WP_057907525.1.
Subsystem: Purine metabolism

- Farnesyl diphosphate + 7 Isopentenyl diphosphate → 7 Diphosphate + All trans Decaprenyl diphosphate in the cytosol. Decaprenyl synthase (EC 2.5.1.91), no gene assigned.
- Isopentenyl diphosphate + All trans Decaprenyl diphosphate → Diphosphate + Undecaprenyl diphosphate in the cytosol. Undecaprenyl-diphosphate synthase, encoded by WP_057908444.1.
Subsystem: Polyprenyl Metabolism

- 2 H+ + Malonyl-[acyl-carrier protein] + Nicotinamide adenine dinucleotide phosphate - reduced + Palmitoyl-ACP (n-C16:0ACP) → Acyl carrier protein + CO2 + H2O + Nicotinamide adenine dinucleotide phosphate + Cis-octadec-11-enoyl-[acyl-carrier protein] (n-C18:1) in the cytosol. Fatty acid biosynthesis (n-C18:1), no gene assigned.
Subsystem: Fatty acid synthesis

- D-Fructose 1-phosphate ⇌ Dihydroxyacetone phosphate + D-Glyceraldehyde in the cytosol. D Fructose 1 phosphate D glyceraldehyde 3 phosphate lyase (EC 4.1.2.13), encoded by WP_057908603.1.
Subsystem: Fructose and mannose metabolism

- Methanesulfonate + O2 + Flavin mononucleotide reduced → Formaldehyde + FMN + H+ + H2O + Sulfite in the cytosol. FmnRD dependent monooxygenase  methanesulfonate, no gene assigned.
Subsystem: Phosphate and sulfur

- 2 Fe3+ [extracellular space] + Ubiquinol [cytosol] → 2 Fe2+ [extracellular space] + 2 H+ [extracellular space] + Ubiquinone [cytosol]. Quinon:iron(III) oxidoreductase, no gene assigned.
Subsystem: Energy Metabolism

- Glycine + H+ + Lipoylprotein → CO2 + S Aminomethyldihydrolipoylprotein in the cytosol. Glycine-cleavage complex (EC 1.4.4.2), no gene assigned.
Subsystem: Glycine, serine and threonine metabolism

- 5,6,7,8-Tetrahydrofolate + S Aminomethyldihydrolipoylprotein → 5,10-Methylenetetrahydrofolate + Ammonium + Dihydrolipolprotein in the cytosol. Glycine cleavage complex (EC 2.1.2.10), no gene assigned.
Subsystem: One carbon pool by folate

- ATP + L-Glutamate + Ammonium → ADP + L-Glutamine + H+ + Phosphate in the cytosol. Glutamine synthetase (EC 6.3.1.2), encoded by WP_057908764.1.
Subsystem: Glutamate metabolism

- ATP + (R)-Glycerate → 3-Phospho-D-glycerate + ADP + H+ in the cytosol. Glycerate kinase (EC 2.7.1.31), no gene assigned.
Subsystem: Glyoxylate Metabolism

- Myo-Inositol + Nicotinamide adenine dinucleotide → H+ + Nicotinamide adenine dinucleotide - reduced + 2-Inosose in the cytosol. Inositol 2-dehydrogenase (EC 1.1.1.18), encoded by WP_057908547.1.
Subsystem: Central Metabolism

- LL-2,6-Diaminoheptanedioate + 2-Oxoglutarate → L-Glutamate + H+ + H2O + 2,3,4,5-Tetrahydrodipicolinate in the cytosol. LL-diaminopimelate aminotransferase (EC 2.6.1.83), no gene assigned.
- Glyceraldehyde 3-phosphate + L-Glutamine + Alpha-D-Ribose 5-phosphate → L-Glutamate + H+ + 3 H2O + Phosphate + Pyridoxal 5'-phosphate in the cytosol. Pyridoxal-5-phosphate synthase, no gene assigned.
Subsystem: Amino Acid Metabolism

- H+ + 5,10-Methylenetetrahydrofolate + 2 Nicotinamide adenine dinucleotide - reduced + Ferredoxin (oxidized form 4:2) ⇌ 5-Methyltetrahydrofolate + 2 Nicotinamide adenine dinucleotide + Ferredoxin (reduced form 4:2) in the cytosol. 5,10-methylenetetrahydrofolate reductase (Ferredoxin) Electron bifurcating, no gene assigned.
Subsystem: Wood Ljungadhl Pathway

- ATP + Deamino-NAD+ + L-Glutamine + H2O → AMP + L-Glutamate + H+ + Nicotinamide adenine dinucleotide + Diphosphate in the cytosol. Nicotinate-mononucleotide adenylyltransferase (EC 6.3.5.1), encoded by WP_057907997.1.
Subsystem: NAD Metabolism

- H+ + Nicotinate + 5-Phospho-alpha-D-ribose 1-diphosphate → Nicotinate D-ribonucleotide + Diphosphate in the cytosol. NAPRTase (EC 2.4.2.11), encoded by WP_057908567.1.
Subsystem: Nicotinate and nicotinamide metabolism

- ATP + H2O → ADP + H+ + Phosphate in the cytosol. Nucleoside-triphosphatase (ATP) (EC 3.6.4.9), encoded by WP_057907256.1 or WP_057907758.1 or WP_057908415.1.
- ATP + H2O → ADP + H+ + Phosphate in the cytosol. ATP maintenance requirement (EC 3.6.1.15, 3.6.1.3, 3.6.1.5), spontaneous (no gene).
Subsystem: Biomass and maintenance functions

- H+ + Pyruvate + Lipoamide → CO2 + S-Acetyldihydrolipoamide in the cytosol. Pyruvate dehydrogenase (lipoamide) (EC 1.2.4.1), no gene assigned.
- Coenzyme A + S-Acetyldihydrolipoamide ⇌ Acetyl-CoA + Dihydrolipoamide in the cytosol. Pyruvate dehydrogenase (dihydrolipoamide) reversible (EC 2.3.1.12), no gene assigned.
Subsystem: Gluconeogenesis

- Nicotinamide adenine dinucleotide + Dihydrolipoamide → H+ + Nicotinamide adenine dinucleotide - reduced + Lipoamide in the cytosol. Pyruvate dehydrogenase (dihydrolipoamide dehydrogenase) reversible (EC 1.8.1.4), encoded by WP_057907900.1.
Subsystem: TCA cycle

- H2O + Phosphatidyl 1D myo inositol → 1,2-Diacyl-sn-glycerol (dihexadecanoyl, n-C16:0) + H+ + 1D-myo-Inositol 1-phosphate in the cytosol. PLCD, no gene assigned.
- H2O + Phosphatidylethanolamine (dihexadecanoyl, n-C16:0) → 2-Acyl-sn-glycero-3-phosphoethanolamine (n-C16:0) + H+ + Hexadecanoate (n-C16:0) in the cytosol. PLIPA1E160 (EC 3.1.1.32), no gene assigned.
Subsystem: Fatty Acid Metabolism

- ATP + Alpha-D-Ribose 5-phosphate ⇌ AMP + H+ + 5-Phospho-alpha-D-ribose 1-diphosphate in the cytosol. Phosphoribosylpyrophosphate synthetase (EC 2.7.6.1), encoded by WP_004270350.1.
Subsystem: Histidine metabolism

- 2 Hydrogen peroxide + Pyridoxamine → 2 H2O + Ammonium + 0.5 O2 + Pyridoxal in the cytosol. Pyridoxal oxidase (EC 1.4.3.5), no gene assigned.
Subsystem: Pyridoxine Metabolism

- H+ [extracellular space] + Ribitol [extracellular space] → H+ [cytosol] + Ribitol [cytosol]. Ribitol transport in via proton symporter, no gene assigned.
- Nicotinamide adenine dinucleotide + Ribitol ⇌ H+ + Nicotinamide adenine dinucleotide - reduced + D-Ribulose in the cytosol. Ribitol dehydrogenase (EC 1.1.1.56), encoded by WP_057908011.1.
Subsystem: Pentose and glucuronate interconversions

- D-Fructose 6-phosphate + UDPglucose → H+ + Sucrose 6-phosphate + UDP in the cytosol. Sucrose phosphate synthase (EC 2.4.1.14), encoded by WP_057908559.1.
Subsystem: Glycogen and sucrose metabolism

- DTDP-L-rhamnose + Nicotinamide adenine dinucleotide phosphate ⇌ DTDP-4-dehydro-6-deoxy-L-mannose + H+ + Nicotinamide adenine dinucleotide phosphate - reduced in the cytosol. DTDP-4-dehydrorhamnose reductase (EC 1.1.1.133), encoded by WP_057908565.1.
Subsystem: Lipopolysaccharide biosynthesis

- L-Allo-threonine → Acetaldehyde + Glycine in the cytosol. L-allo-Threonine Aldolase (EC 4.1.2.5), encoded by WP_057908355.1.
- L-Threonine → Acetaldehyde + Glycine in the cytosol. Threonine aldolase (EC 4.1.2.5), encoded by WP_057908355.1.
Subsystem: Glycine, serine, alanine, and threonine metabolism

- H2O + Thiamin → 4-Amino-5-hydroxymethyl-2-methylpyrimidine + 4-Methyl-5-(2-hydroxyethyl)-thiazole + H+ in the cytosol. Thiaminase (EC 3.5.99.2), no gene assigned.
Subsystem: Thiamine metabolism

- 2-Oxoglutarate + L-Tryptophan ⇌ L-Glutamate + Indolepyruvate in the cytosol. Tryptophan transaminase (EC 2.6.1.27), encoded by WP_057908740.1.
Subsystem: Tryptophan metabolism